Pathway: Various types of N-glycan biosynthesis - Ostreococcus lucimarinus
KEGG pathway olu00513
Organism: Ostreococcus lucimarinus (Eukaryotes > Plants > Green algae > Mamiellophyceae)
Derived from the reference map by orthology, which does not show that the pathway is active here.
Class: Metabolism > Glycan biosynthesis and metabolism

[Reactions]
(Glc)3 (GlcNAc)2 (Man)9 (PP-Dol)1 + Protein asparagine => Dolichyl diphosphate + (Glc)3 (GlcNAc)2 (Man)9 (Asn)1. Protein asparagine + G00008 <=> Dolichyl diphosphate + G00009 (R05976, EC 2.4.99.18). Catalysed by dolichyl-diphosphooligosaccharide---protein glycosyltransferase: OSTLU_49512.
(GlcNAc)2 (Man)8 (Asn)1 => (GlcNAc)2 (Man)5 (Asn)1. G10694 + 3 H2O <=> G00012 + 3 D-Mannose (R12479, EC 3.2.1.113). Catalysed by mannosyl-oligosaccharide alpha-1,2-mannosidase: OSTLU_1811.
UDP-N-acetyl-D-glucosamine + N-Acetyl-D-glucosaminyldiphosphodolichol <=> UDP + N,N'-Chitobiosyldiphosphodolichol (R05970, EC 2.4.1.141). Catalysed by beta-1,4-N-acetylglucosaminyltransferase: OSTLU_8530; beta-1,4-N-acetylglucosaminyltransferase: OSTLU_43197, OSTLU_43228.
GDP-D-mannose + N,N'-Chitobiosyldiphosphodolichol <=> GDP + G00003 (R05972, EC 2.4.1.142). Catalysed by beta-1,4-mannosyltransferase: OSTLU_18368.
GDP-D-mannose + G00003 <=> GDP + G00004 (R05973, EC 2.4.1.132). Catalysed by alpha-1,3/alpha-1,6-mannosyltransferase: alg2 (OSTLU_119517).
G00005 + GDP-D-mannose <=> G10526 + GDP (R06127, EC 2.4.1.131). Catalysed by alpha-1,2-mannosyltransferase: OSTLU_35087.
G10526 + GDP-D-mannose <=> G00006 + GDP (R06128, EC 2.4.1.131). Catalysed by alpha-1,2-mannosyltransferase: OSTLU_35087.
GDP-D-mannose + G00004 <=> GDP + G00005 (R06238, EC 2.4.1.257). Catalysed by alpha-1,3/alpha-1,6-mannosyltransferase: alg2.
Dolichyl phosphate D-mannose + G00006 <=> Dolichyl phosphate + G10595 (R06258, EC 2.4.1.258). Catalysed by alpha-1,3-mannosyltransferase: OSTLU_47741.
Dolichyl phosphate D-mannose + G10596 <=> Dolichyl phosphate + G10597 (R06260, EC 2.4.1.260). Catalysed by alpha-1,6-mannosyltransferase: OSTLU_43663.
Dolichyl phosphate D-mannose + G10597 <=> Dolichyl phosphate + G00007 (R06261, EC 2.4.1.261). Catalysed by alpha-1,2-mannosyltransferase: OSTLU_49335.

[Other genes on the map]
OSTLU_13927: predicted protein [K05535; EC 2.4.1.-]
